Glycerophospholipid metabolism - Candidatus Contubernalis alkaliaceticus
KEGG pathway calk00564
Organism: Candidatus Contubernalis alkaliaceticus (Prokaryotes > Bacteria > other Bacillota > Contubernalis)
Derived from the reference map by orthology, which does not show that the pathway is active here.
Class: Metabolism > Lipid metabolism

Reactions
- Phosphatidate => CDP-diacylglycerol. CTP + Phosphatidate <=> Diphosphate + CDP-diacylglycerol (R01799, EC 2.7.7.41). Catalysed by phosphatidate cytidylyltransferase: HUE98_06805.
- Phosphatidylcholine => Choline phosphate + 1,2-Diacyl-sn-glycerol. Phosphatidylcholine + H2O <=> 1,2-Diacyl-sn-glycerol + Choline phosphate (R01312, EC 3.1.4.3). Catalysed by phospholipase C: HUE98_16190.
- sn-Glycerol 3-phosphate <=> Glycerone phosphate. sn-Glycerol 3-phosphate + NAD+ <=> Glycerone phosphate + NADH + H+ (R00842, EC 1.1.1.94). Catalysed by glycerol-3-phosphate dehydrogenase (NAD(P)+): HUE98_10405.
- 1-Acyl-sn-glycerol 3-phosphate => Phosphatidate. Phosphatidate + CoA <=> 1-Acyl-sn-glycerol 3-phosphate + Acyl-CoA (R02241, EC 2.3.1.51). Catalysed by 1-acyl-sn-glycerol-3-phosphate acyltransferase: HUE98_10465.
- 3-(O-Geranylgeranyl)-sn-glycerol 1-phosphate => 2,3-Bis-(O-geranylgeranyl)-sn-glycerol 1-phosphate. Geranylgeranyl diphosphate + 3-(O-Geranylgeranyl)-sn-glycerol 1-phosphate <=> Diphosphate + 2,3-Bis-(O-geranylgeranyl)-sn-glycerol 1-phosphate (R04520, EC 2.5.1.42). Catalysed by geranylgeranylglycerol-phosphate geranylgeranyltransferase: HUE98_07755.
- 2,3-Bis-(O-geranylgeranyl)-sn-glycerol 1-phosphate => 2,3-Bis-(O-phytanyl)-sn-glycerol 1-phosphate. 2,3-Bis-(O-phytanyl)-sn-glycerol 1-phosphate + 8 NAD+ <=> 2,3-Bis-(O-geranylgeranyl)-sn-glycerol 1-phosphate + 8 NADH + 8 H+ (R10325, EC 1.3.1.101). Catalysed by digeranylgeranylglycerophospholipid reductase: HUE98_00670.
- 2,3-Bis-(O-geranylgeranyl)-sn-glycerol 1-phosphate => 2,3-Bis-(O-phytanyl)-sn-glycerol 1-phosphate. 2,3-Bis-(O-phytanyl)-sn-glycerol 1-phosphate + 8 NADP+ <=> 2,3-Bis-(O-geranylgeranyl)-sn-glycerol 1-phosphate + 8 NADPH + 8 H+ (R10326, EC 1.3.1.101). Catalysed by digeranylgeranylglycerophospholipid reductase: HUE98_00670.
- 2,3-Bis-(O-geranylgeranyl)-sn-glycerol 1-phosphate => 2,3-Bis-(O-phytanyl)-sn-glycerol 1-phosphate. 2,3-Bis-(O-phytanyl)-sn-glycerol 1-phosphate + Acceptor <=> 2,3-Bis-(O-geranylgeranyl)-sn-glycerol 1-phosphate + Reduced acceptor (R10331, EC 1.3.7.11). Catalysed by digeranylgeranylglycerophospholipid reductase: HUE98_00670.
- sn-Glycerol 3-phosphate <=> Glycerone phosphate. sn-Glycerol 3-phosphate + NADP+ <=> Glycerone phosphate + NADPH + H+ (R00844, EC 1.1.1.94). Catalysed by glycerol-3-phosphate dehydrogenase (NAD(P)+): HUE98_10405.
- sn-Glycerol 3-phosphate => 1-Acyl-sn-glycerol 3-phosphate. Acyl phosphate + sn-Glycerol 3-phosphate <=> 1-Acyl-sn-glycerol 3-phosphate + Orthophosphate (R12241, EC 2.3.1.275). Catalysed by acyl phosphate:glycerol-3-phosphate acyltransferase: plsY (HUE98_10410).
- Phosphatidylethanolamine => Ethanolamine phosphate + 1,2-Diacyl-sn-glycerol. Phosphatidylethanolamine + H2O <=> 1,2-Diacyl-sn-glycerol + Ethanolamine phosphate (R02052, EC 3.1.4.3). Catalysed by phospholipase C: HUE98_16190.
- Phosphatidylglycerol => 1,2-Diacyl-sn-glycerol + 1,2-Diacyl-sn-glycerol. Phosphatidylglycerol + H2O <=> 1,2-Diacyl-sn-glycerol + sn-Glycerol 3-phosphate (R02027, EC 3.1.4.3). Catalysed by phospholipase C: HUE98_16190.
